Tricarboxylic acid cycle in Albugo candida

Class: Carbohydrate metabolism. Proteins placed by automatic annotation (unreviewed entries).

Sub-pathway: succinate from succinyl-CoA (ligase route)
Step 1 of 1: succinate--CoA ligase (ADP-forming) (EC 6.2.1.5). Genes: BN9_064890 (A0A024GFW4), BN9_080160 (A0A024GJJ2), BN9_080150 (A0A024GKK8)
  succinate + ATP + CoA = succinyl-CoA + ADP + phosphate [RHEA:17661]

Sub-pathway: fumarate from succinate (eukaryal route)
Step 1 of 1: succinate dehydrogenase (EC 1.3.5.1). Genes: BN9_049410 (A0A024GCU7), BN9_055360 (A0A024GD64)
  a quinone + succinate = fumarate + a quinol [RHEA:40523]
